Gut microbiome atlas model msp_0642: Pentose and glucuronate interconversions
Organism: Proteobacteria bacterium CAG:495 (metagenomic species pangenome msp_0642)
6 reactions.
The model file names no subsystems; reactions are grouped by the subsystem or pathway that their identifiers have in BiGG, VMH, KEGG or MetaCyc, so a group may be only a fragment of its pathway.

- UTP + Glucose-1-phosphate <-> PPi + UDP-glucose in the cytosol. UTP:alpha-D-glucose-1-phosphate uridylyltransferase (EC 2.7.7.9), no gene assigned.
- H2O + 2 NAD + UDP-glucose -> 2 NADH + 3 H+ + UDPglucuronate in the cytosol. UDPglucose:NAD+ oxidoreductase (EC 1.1.1.22), no gene assigned.
- NADH + H+ + L-Arabinose -> NAD + L-Lyxitol in the cytosol. L-Arabitol:NAD+ 1-oxidoreductase (EC 1.1.1.21), no gene assigned.
- NADPH + H+ + L-Arabinose -> NADP + L-Lyxitol in the cytosol. L-Arabitol:NADP+ 1-oxidoreductase (EC 1.1.1.21), no gene assigned.
- ATP + L-Lyxulose <-> ADP + L-Xylulose 1-phosphate in the cytosol. ATP:L-rhamnulose 1-phosphotransferase (EC 2.7.1.5), no gene assigned.
- NADPH + H+ + L-Lyxulose -> NADP + Xylitol in the cytosol. Xylitol:NADP+ 4-oxidoreductase (L-xylulose-forming) (EC 1.1.1.10), no gene assigned.